Organism: Cardamine hirsuta
Source: MapMan bin assignment (PLAZA 5.0)

Genes assigned to this bin (2):
- CARHR021300
- CARHR056020

MapMan bin: Chromatin organisation > DNA methylation > ROS1-mediated DNA demethylation > ROS1-recruitment complex > component IDM2/IDM3
Identifier: 12.5.3.2.3
Parent bin: Chromatin organisation > DNA methylation > ROS1-mediated DNA demethylation > ROS1-recruitment complex
